Glycerophospholipid metabolism in Methanosphaera cuniculi

Class: Membrane lipid metabolism. Proteins placed by automatic annotation (unreviewed entries).

Member: sn-glycerol-1-phosphate dehydrogenase (EC 1.1.1.261). Genes: egsA (ASJ82_07230, A0A2A2HBV3)
  sn-glycerol 1-phosphate + NAD(+) = dihydroxyacetone phosphate + NADH + H(+) [RHEA:21412]
  sn-glycerol 1-phosphate + NADP(+) = dihydroxyacetone phosphate + NADPH + H(+) [RHEA:21416]
Member: phosphoglycerol geranylgeranyltransferase (EC 2.5.1.41). Genes: ASJ82_06005 (A0A2A2HCS5)
  sn-glycerol 1-phosphate + (2E,6E,10E)-geranylgeranyl diphosphate = sn-3-O-(geranylgeranyl)glycerol 1-phosphate + diphosphate [RHEA:23404]
Member: CDP-2,3-bis-(O-geranylgeranyl)-sn-glycerol synthase (EC 2.7.7.67). Genes: carS (ASJ82_06615, A0A2A2HEN9)
  2,3-bis-O-(geranylgeranyl)-sn-glycerol 1-phosphate + CTP + H(+) = CDP-2,3-bis-O-(geranylgeranyl)-sn-glycerol + diphosphate [RHEA:25690]
Member. Genes: ASJ82_02235 (A0A2A2HCB7), ASJ82_05925 (A0A2A2HD22)
  a 2,3-bis-O-phytanyl-sn-glycerol 1-phospholipid + 8 A = a 2,3-bis-O-(geranylgeranyl)-sn-glycerol 1-phospholipid + 8 AH2 [RHEA:64376]
  CDP-2,3-bis-O-(geranylgeranyl)-sn-glycerol + 8 AH2 = CDP-2,3-bis-O-(phytanyl)-sn-glycerol + 8 A [RHEA:84207]
  archaetidylserine + 8 AH2 = 2,3-bis-O-phytanyl-sn-glycero-3-phospho-L-serine + 8 A [RHEA:84215]
  2,3-bis-O-(phytanyl)-sn-glycerol 1-phosphate + 8 A = 2,3-bis-O-(geranylgeranyl)-sn-glycerol 1-phosphate + 8 AH2 [RHEA:64368]
